One subsystem of Gut microbiome atlas model msp_0867, a genome-scale metabolic model of unclassified Clostridiales 5 (metagenomic species pangenome msp_0867): 9 reactions.
The model file names no subsystems; reactions are grouped by the subsystem or pathway that their identifiers have in BiGG, VMH, KEGG or MetaCyc, so a group may be only a fragment of its pathway.

1. Palmitoyl-CoA:oxygen 2-oxidoreductase, EC 1.3.3.6, 1.3.99.3, 1.3.99.13, 1.3.99.-
   FADH2 + (2E)-Hexadecenoyl-CoA => FAD + Palmitoyl-CoA  (cytosol)

2. (S)-3-Hydroxybutanoyl-CoA hydro-lyase, EC 4.2.1.17
   (S)-3-Hydroxybutyryl-CoA <=> H2O + Crotonyl-CoA  (cytosol)

3. Butanoyl-CoA:oxygen 2-oxidoreductase, EC 1.3.3.6, 1.3.99.2, 1.3.99.3, 1.3.99.-
   Crotonyl-CoA + FADH2 => FAD + Butyryl-CoA  (cytosol)

4. Octanoyl-CoA:oxygen 2-oxidoreductase, EC 1.3.3.6, 1.3.99.3, 1.3.99.13, 1.3.99.-
   FADH2 + (2E)-Octenoyl-CoA => FAD + Octanoyl-CoA  (cytosol)

5. Lauroyl-CoA:(acceptor) 2,3-oxidoreductase, EC 1.3.3.6, 1.3.99.3, 1.3.99.13, 1.3.99.-
   FADH2 + (2E)-Dodecenoyl-CoA => FAD + Lauroyl-CoA  (cytosol)

6. Tetradecanoyl-CoA:(acceptor) 2,3-oxidoreductase, EC 1.3.3.6, 1.3.99.3, 1.3.99.13, 1.3.99.-
   FADH2 + (2E)-Tetradecenoyl-CoA => FAD + Myristoyl-CoA  (cytosol)

7. Hexanoyl-CoA:(acceptor) 2,3-oxidoreductase, EC 1.3.3.6, 1.3.99.2, 1.3.99.3, 1.3.99.13, 1.3.99.-
   FADH2 + (2E)-Hexenoyl-CoA => FAD + Hexanoyl-CoA  (cytosol)

8. Decanoyl-CoA:(acceptor) 2,3-oxidoreductase, EC 1.3.3.6, 1.3.99.3, 1.3.99.13, 1.3.99.-
   FADH2 + (2E)-Decenoyl-CoA => FAD + Decanoyl-CoA  (cytosol)

9. primary_alcohol:NAD+ oxidoreductase, EC 1.1.1.1, 1.1.1.71
   NADH + H+ + RCHO => NAD + 1-Alcohol  (cytosol)

Subsystem: Fatty Acid Degradation